Organism: Methanoplanus endosymbiosus DSM 3599, genome GCF_024662215.1 (Euryarchaeota); 2 of 5 orthologous groups of one pathway present.

- XapA, Purine nucleoside phosphorylase (COG0005; EC 2.4.2.1): L6E24_RS11195 (WP_257744022.1, 222 aa)
  (1) a purine D-ribonucleoside + phosphate = a purine nucleobase + alpha-D-ribose 1-phosphate. (2) a purine 2'-deoxy-D-ribonucleoside + phosphate = a purine nucleobase + 2-deoxy-alpha-D-ribose 1-phosphate
- Apt, Adenine/guanine phosphoribosyltransferases (COG0503; EC 2.4.2.7): L6E24_RS06510 (WP_257743890.1, 183 aa)
  AMP + diphosphate = 5-phospho-alpha-D-ribose 1-diphosphate + adenine
Not found in this genome: DeoD (COG0813), HptA (COG0634), Hpt1 (COG2236)

Pathway or system: Purine salvage.
